# Cell wall organisation > hemicellulose

Organism: Lotus japonicus
Source: MapMan bin assignment (PLAZA 5.0)

Cell wall organisation > hemicellulose > xyloglucan (48):
- Lj1g0001028
- Lj1g0004435
- Lj1g0005386
- Lj1g0009053
- Lj1g0015678
- Lj1g0019953
- Lj1g0024875
- Lj1g0025249
- Lj1g0026866
- Lj2g0000543
- Lj2g0000676
- Lj2g0001426
- Lj2g0003835
- Lj2g0004370
- Lj2g0005803
- Lj2g0006004
- Lj2g0007293
- Lj2g0014303
- Lj2g0014581
- Lj2g0019819
- Lj2g0020948
- Lj2g0024900
- Lj2g0026476
- Lj3g0000711
- Lj3g0005335
- Lj3g0006042
- Lj3g0006427
- Lj3g0007685
- Lj3g0009431
- Lj3g0011539
- Lj3g0019222
- Lj3g0021186
- Lj3g0021505
- Lj3g0026090
- Lj4g0008668
- Lj4g0017281
- Lj4g0021182
- Lj4g0021197
- Lj5g0005062
- Lj5g0008514
- Lj5g0022276
- Lj5g0022284
- Lj5g0023150
- Lj5g0024669
- Lj6g0027135
- LjContig00102g0027968
- LjContig00141g0000865
- LjContig00312_ERROPOS870357g0024334

Cell wall organisation > hemicellulose > xylan (42):
- Lj1g0021791
- Lj6g0004229
- Lj4g0027078
- Lj1g0010272
- Lj2g0001652
- Lj1g0000395
- Lj2g0010217
- LjContig00357g0008261
- Lj4g0003560
- LjContig00357g0018485
- Lj5g0013827
- Lj3g0006029
- Lj5g0023438
- Lj1g0028218
- Lj4g0005725
- Lj3g0020507
- Lj1g0001583
- Lj5g0011677
- Lj3g0008103
- Lj1g0023850
- Lj5g0015435
- Lj1g0003390
- Lj6g0017651
- Lj5g0005384
- Lj4g0021009
- Lj1g0028168
- Lj3g0009534
- Lj3g0016403
- Lj2g0004504
- Lj4g0001919
- Lj4g0024348
- Lj1g0020246
- Lj4g0013634
- Lj6g0015925
- Lj1g0017307
- Lj5g0001096
- Lj3g0003407
- Lj1g0003182
- Lj3g0020211
- Lj2g0024470
- Lj1g0020535
- Lj2g0012816

Cell wall organisation > hemicellulose > heteromannan (33):
- Lj1g0012511
- Lj1g0000954
- Lj3g0024170
- Lj6g0021655
- Lj3g0000116
- Lj3g0026659
- Lj2g0011480
- Lj3g0004196
- Lj6g0027539
- Lj2g0021858
- Lj3g0017810
- Lj5g0004365
- Lj3g0005160
- Lj5g0020279
- Lj3g0004186
- Lj2g0020855
- Lj1g0016011
- LjContig00222g0016282
- Lj3g0016209
- Lj1g0004490
- Lj1g0013988
- Lj2g0021731
- Lj4g0022199
- Lj1g0004373
- Lj5g0008082
- Lj1g0010928
- Lj3g0009658
- Lj1g0000017
- Lj4g0027038
- Lj4g0018083
- Lj1g0025215
- Lj2g0012712
- Lj1g0015452

Cell wall organisation > hemicellulose > arabinogalactan (14):
- Lj3g0021229
- Lj3g0020375
- Lj1g0026641
- Lj2g0027029
- Lj3g0027898
- Lj3g0010879
- Lj3g0017147
- Lj1g0002025
- Lj3g0009465
- Lj4g0004856
- Lj4g0022819
- Lj4g0026628
- Lj3g0020685
- Lj2g0017752

Identifier: 21.2
Parent bin: Cell wall organisation
Child terms with annotated genes: Cell wall organisation > hemicellulose > xyloglucan (48); Cell wall organisation > hemicellulose > xylan (42); Cell wall organisation > hemicellulose > heteromannan (33); Cell wall organisation > hemicellulose > arabinogalactan (14)
